Organism: Sinorhizobium sojae CCBAU 05684. Proteins placed by automatic annotation (unreviewed entries).

Member: apolipoprotein N-acyltransferase (EC 2.3.1.269). Genes: lnt (SJ05684_c00440, A0A249P732)
  N-terminal S-1,2-diacyl-sn-glyceryl-L-cysteinyl-[lipoprotein] + a glycerophospholipid = N-acyl-S-1,2-diacyl-sn-glyceryl-L-cysteinyl-[lipoprotein] + a 2-acyl-sn-glycero-3-phospholipid + H(+) [RHEA:48228]

Pathway: lipoprotein biosynthesis (N-acyl transfer) (protein modification) in Sinorhizobium sojae CCBAU 05684.
